Organism: Prevotella corporis. Proteins placed by automatic annotation (unreviewed entries).

Member: thymidylate synthase (EC 2.1.1.45). Genes: thyA (HMPREF3226_00043, A0A133QQE8)
  dUMP + (6R)-5,10-methylene-5,6,7,8-tetrahydrofolate = 7,8-dihydrofolate + dTMP [RHEA:12104]

Pathway: dTTP biosynthesis (pyrimidine metabolism) in Prevotella corporis.
